Organism: Galerina marginata CBS 339.88. Proteins placed by automatic annotation (unreviewed entries).

Other members. Genes: GALMADRAFT_143550 (A0A067SLC7), GALMADRAFT_74760 (A0A067SLG2), GALMADRAFT_143564 (A0A067SLJ8), GALMADRAFT_253536 (A0A067SLL2), GALMADRAFT_253502 (A0A067SVM0), GALMADRAFT_40941 (A0A067SYB1), GALMADRAFT_779852 (A0A067SYD9), GALMADRAFT_649372 (A0A067TMH7), GALMADRAFT_52202 (A0A067TRP9)

Pathway: xylan degradation (glycan degradation) in Galerina marginata CBS 339.88.
